Organism: Lodderomyces elongisporus NRRL YB-4239. Proteins placed by automatic annotation (unreviewed entries).

Other members. Genes: LELG_00520 (A5DT34), LELG_01427 (A5DVP1), LELG_02715 (A5DZC8)

Pathway: protein sumoylation (protein modification) in Lodderomyces elongisporus NRRL YB-4239.
